One subsystem of AGORA2 Bacteroides uniformis ERR1022412, a genome-scale metabolic model of Bacteroides uniformis ERR1022412, version 2.01: 3 reactions.

- cholesterol [extracellular space] <-> cholesterol [periplasm]. cholesterol diffusion extracellular to periplasm, no gene assigned.
- Orotate [extracellular space] <-> Orotate [periplasm]. Orotate diffusion extracellular to periplasm, no gene assigned.
- Pyridoxal 5-phosphate [extracellular space] <-> Pyridoxal 5-phosphate [periplasm]. Pyridoxal 5-phosphate diffusion extracellular to periplasm, no gene assigned.

Subsystem: Transport, extracellular